Organism: Spirodela polyrhiza
Source: MapMan bin assignment (MapMan store resource 545)

Genes assigned to this bin (1):
- spipo25g0018300

MapMan bin: Phytohormone action > auxin > transport > polar auxin transport system > regulatory protein (BIG)
Identifier: 11.2.4.1.3
Parent bin: Phytohormone action > auxin > transport > polar auxin transport system
